Novobiocin biosynthesis - Bifidobacterium catenulatum subsp. kashiwanohense JCM 15439 = DSM 21854
KEGG pathway bks00401
Organism: Bifidobacterium catenulatum subsp. kashiwanohense JCM 15439 = DSM 21854 (Prokaryotes > Bacteria > Actinomycetota > Bifidobacterium)
Derived from the reference map by orthology, which does not show that the pathway is active here.
Class: Metabolism > Biosynthesis of other secondary metabolites

## Reactions
- L-Tyrosine <=> 3-(4-Hydroxyphenyl)pyruvate. L-Tyrosine + 2-Oxoglutarate <=> 3-(4-Hydroxyphenyl)pyruvate + L-Glutamate (R00734, EC 2.6.1.1, 2.6.1.9). Catalysed by aspartate aminotransferase: BBKW_0263; histidinol-phosphate aminotransferase: BBKW_1438; aspartate aminotransferase: BBKW_0208.
- Prephenate => 3-(4-Hydroxyphenyl)pyruvate. Prephenate + NAD+ <=> 3-(4-Hydroxyphenyl)pyruvate + CO2 + NADH + H+ (R01728, EC 1.3.1.12). Catalysed by prephenate dehydrogenase: BBKW_1366.
